Chorismate biosynthesis in Pyrenophora seminiperda CCB06

Class: Metabolic intermediate biosynthesis. Proteins placed by automatic annotation (unreviewed entries).

Sub-pathway: chorismate from D-erythrose 4-phosphate and phosphoenolpyruvate
Step 1 of 7: 3-deoxy-7-phosphoheptulonate synthase (EC 2.5.1.54). Genes: GMOD_00007236 (A0A3M7MCJ6)
  D-erythrose 4-phosphate + phosphoenolpyruvate + H2O = 7-phospho-2-dehydro-3-deoxy-D-arabino-heptonate + phosphate [RHEA:14717]
Step 6 of 7: 3-phosphoshikimate 1-carboxyvinyltransferase (EC 2.5.1.19); 3-dehydroquinate synthase (EC 4.2.3.4); 3-dehydroquinate dehydratase (EC 4.2.1.10); shikimate dehydrogenase (NADP(+)) (EC 1.1.1.25); shikimate kinase (EC 2.7.1.71). Genes: GMOD_00003767 (A0A3M7ML76)
  3-phosphoshikimate + phosphoenolpyruvate = 5-O-(1-carboxyvinyl)-3-phosphoshikimate + phosphate [RHEA:21256]
  7-phospho-2-dehydro-3-deoxy-D-arabino-heptonate = 3-dehydroquinate + phosphate [RHEA:21968]
  3-dehydroquinate = 3-dehydroshikimate + H2O [RHEA:21096]
  shikimate + NADP(+) = 3-dehydroshikimate + NADPH + H(+) [RHEA:17737]
  shikimate + ATP = 3-phosphoshikimate + ADP + H(+) [RHEA:13121]
Step 7 of 7: chorismate synthase (EC 4.2.3.5). Genes: GMOD_00006287 (A0A3M7M4S1)
  5-O-(1-carboxyvinyl)-3-phosphoshikimate = chorismate + phosphate [RHEA:21020]
